GMP biosynthesis in Pantherophis guttatus

Class: Purine metabolism. Proteins placed by automatic annotation (unreviewed entries).

Sub-pathway: GMP from XMP (L-Gln route)
Step 1 of 1: GMP synthase (glutamine-hydrolyzing) (EC 6.3.5.2). Genes: GMPS (A0A6P9DFZ6)
  XMP + L-glutamine + ATP + H2O = GMP + L-glutamate + AMP + diphosphate + 2 H(+) [RHEA:11680]
